A KEGG organism pathway
Organism: Caldinitratiruptor microaerophilus (Prokaryotes > Bacteria > Clostridia > Caldinitratiruptor)
The steps and any description are KEGG's general ones. This genome's genes are matched to them by orthology.

## Genes
mfd (caldi_31040): transcription-repair-coupling factor [K03723; EC 5.6.2.4]
uvrA (caldi_27710): UvrABC system protein A [K03701]
uvrB (caldi_27760): UvrABC system protein B [K03702]
caldi_27660: hypothetical protein [K03703]
caldi_23440: DNA helicase [K03657; EC 5.6.2.4]
polA (caldi_21080): DNA polymerase I [K02335; EC 2.7.7.7]
ligA (caldi_23430): DNA ligase [K01972; EC 6.5.1.2]

Name of this pathway: Nucleotide excision repair - Caldinitratiruptor microaerophilus
KEGG pathway cmic03420
Class: Genetic Information Processing > Replication and repair

Nucleotide excision repair (NER) is a mechanism to recognize and repair bulky DNA damage caused by compounds, environmental carcinogens, and exposure to UV-light. In humans hereditary defects in the NER pathway are linked to at least three diseases: xeroderma pigmentosum (XP), Cockayne syndrome (CS), and trichothiodystrophy (TTD). The repair of damaged DNA involves at least 30 polypeptides within two different sub-pathways of NER known as transcription-coupled repair (TCR-NER) and global genome repair (GGR-NER). TCR refers to the expedited repair of lesions located in the actively transcribed strand of genes by RNA polymerase II (RNAP II). In GGR-NER the first step of damage recognition involves XPC-hHR23B complex together with XPE complex (in prokaryotes, uvrAB complex). The following steps of GGR-NER and TCR-NER are similar.
